Glycerol degradation I

Organism: Ficus carica
Source: Plant Reactome R-FCR-1119321; GO: glycerol catabolic process (GO:0019563)

Inferred computationally, by protein orthology, from the curated rice pathway; names of forms and residue numbers follow that pathway's proteins.

Part of: Carbohydrate metabolism

Steps in order:

1. Glycerol kinase
Inputs: ATP + Glycerol
Outputs: ADP + G3P
Compartment: cytosol
Catalyst: glycerol kinase, glycerol kinase activity (EC 2.7.1.30)
Where:
  G3P = sn-glycerol 3-phosphate(2-)
  glycerol kinase = any of FCD_00003173, FCD_00034076
Next: step 2

2. Glycerol-3-phosphate dehydrogenase
Inputs: G3P + ubiquinone
Outputs: DHAP + ubiquinol
Compartment: cytosol
Catalyst: FCD_00028856, glycerol-3-phosphate dehydrogenase (quinone) activity (EC 1.1.5.3)
Where:
  ubiquinone = ubiquinones
  DHAP = glycerone phosphate(2-)

Genes (3): FCD_00003173, FCD_00028856, FCD_00034076